# Cell wall organisation > hemicellulose > xylan > modification and degradation > xylan O-acetyltransferase (XOAT)

Organism: Solanum lycopersicum
Source: MapMan bin assignment (PLAZA 5.0)

Genes assigned to this bin (17):
- LOC101251781 (protein trichome birefringence-like 33)
- LOC101257124 (protein trichome birefringence-like 35)
- LOC101247477 (protein trichome birefringence-like 3)
- LOC101248326 (protein trichome birefringence-like 3)
- LOC101250893 (xylan O-acetyltransferase 1-like)
- LOC101263677 (protein trichome birefringence-like 31)
- Solyc05g052430.3
- LOC101260212 (xylan O-acetyltransferase 1)
- LOC101254673 (protein trichome birefringence-like 33)
- LOC101267826 (protein trichome birefringence-like 42)
- LOC101252137 (protein trichome birefringence-like 34)
- LOC101268733 (protein trichome birefringence-like 34)
- LOC101250702 (xylan O-acetyltransferase 1-like)
- Solyc06g050920.4
- LOC101264049 (protein trichome birefringence-like 34)
- LOC101261121 (protein trichome birefringence-like 33)
- LOC101244835 (protein trichome birefringence-like 34)

Identifier: 21.2.2.2.2
Parent bin: Cell wall organisation > hemicellulose > xylan > modification and degradation
